# RNA processing > pre-mRNA splicing > U12-type-intron-specific minor spliceosome > U11 small nuclear ribonucleoprotein particle (snRNP) > protein factor (U11-35K)

Organism: Olea europaea
Source: MapMan bin assignment (PLAZA 5.0)

Genes assigned to this bin (1):
- Oeu027735.1

Identifier: 16.2.4.1.1
Parent bin: RNA processing > pre-mRNA splicing > U12-type-intron-specific minor spliceosome > U11 small nuclear ribonucleoprotein particle (snRNP)
